# Nucleotide metabolism > purines > phosphotransfers

Organism: Lolium perenne
Source: MapMan bin assignment (PLAZA 5.0)

Nucleotide metabolism > purines > phosphotransfers > adenylate kinase (7):
- V3.Lp_chr2_0G24060
- V3.Lp_chr4_0G27278
- V3.Lp_chr5_0G13894
- V3.Lp_chr5_0G6308
- V3.Lp_chr7_0.1G10128
- V3.Lp_chr7_0.1G7694
- V3.Lp_chr7_0.1G7926

Nucleotide metabolism > purines > phosphotransfers > guanylate kinase (3):
- V3.Lp_chr4_0G21572
- V3.Lp_chr5_0G5150
- V3.Lp_chr4_0G14358

Identifier: 6.1.4
Parent bin: Nucleotide metabolism > purines
Child terms with annotated genes: Nucleotide metabolism > purines > phosphotransfers > adenylate kinase (7); Nucleotide metabolism > purines > phosphotransfers > guanylate kinase (3)
